Pathway: Nucleocytoplasmic transport - Bombyx mandarina (wild silkworm)
KEGG pathway bman03013
Organism: Bombyx mandarina (wild silkworm) (Eukaryotes > Animals > Insects > Lepidoptera)
Projected from a reference pathway through KEGG orthologs, so not all of it need apply to this organism.
Class: Genetic Information Processing > Translation

[Genes]
- 114241667: elongation factor 1-alpha 2 [K03231]
- eEF1alpha1 (114242876): elongation factor 1-alpha [K03231]
- Nmd3 (114243601): 60S ribosomal export protein NMD3 [K07562]
- 114242697: nucleoprotein TPR-like isoform X1 [K09291]
- lwr (114252530): ubiquitin-conjugating enzyme E2 I [K10577]
- Sumo (114249074): small ubiquitin-related modifier [K12160]
- 114241644: E3 SUMO-protein ligase RanBP2-like [K12172; EC 2.3.2.-]
- Hel25E (114243661): ATP-dependent RNA helicase WM6 [K12812; EC 5.6.2.7]
- tsu (114241900): RNA-binding protein 8A [K12876]
- mago (114250339): protein mago nashi homolog [K12877]
- Hpr1 (114241392): THO complex subunit 1 [K12878]
- tho2 (114245339): THO complex subunit 2 [K12879]
- tex (114241506): THO complex subunit 3 [K12880]
- Ref1 (114249920): THO complex subunit 4 [K12881]
- Cbp80 (114251102): nuclear cap-binding protein subunit 1 [K12882]
- Cbp20 (114252728): nuclear cap-binding protein subunit 2 [K12883]
- eIF4AIII (114243954): eukaryotic initiation factor 4A-III [K13025; EC 5.6.2.7]
- Pnn (114245345): pinin [K13114]
- Snup (114251351): snurportin-1 [K13151]
- Srrm1 (114251344): serine/arginine repetitive matrix protein 1 isoform X1 [K13171]
- thoc5 (114245401): THO complex subunit 5 homolog isoform X1 [K13174]
- thoc6 (114247382): THO complex subunit 6-like [K13175]
- 114247415: THO complex subunit 6-like [K13175]
- thoc7 (114250996): THO complex subunit 7 homolog [K13176]
- Sec13 (114243886): protein SEC13 homolog [K14004]
- sbr (114246344): nuclear RNA export factor 1 [K14284]
- 114250440: nuclear RNA export factor 1-like [K14284]
- 114251461: nuclear RNA export factor 1-like isoform X1 [K14284]
- Nxt1 (114245808): NTF2-related export protein [K14285]
- Ranbp21 (114252519): exportin-5 [K14289]
- emb (114244721): exportin-1 [K14290]
- Phax (114253384): phosphorylated adapter RNA export protein [K14291]
- Fs(2)Ket (114248330): importin subunit beta-1 [K14293]
- Pym (114247260): partner of Y14 and mago isoform X1 [K14294]
- Nup50 (114251067): nuclear pore complex protein Nup50 [K14295]
- 114245193: nuclear pore complex protein Nup153-like isoform X1 [K14296]
- Nup98-96 (114249038): nuclear pore complex protein Nup98-Nup96-like isoform X1 [K14297]
- Rae1 (114249423): mRNA export factor [K14298]
- Nup44A (114250419): nucleoporin SEH1 [K14299]
- Nup133 (114246254): nuclear pore complex protein Nup133 isoform X1 [K14300]
- Nup107 (114246948): nuclear pore complex protein Nup107 [K14301]
- 114251659: nuclear pore complex protein Nup160 homolog [K14303]
- Nup75 (114244665): nuclear pore complex protein Nup85 [K14304]
- Nup43 (114251897): nucleoporin Nup43 [K14305]
- Nup62 (114243775): nuclear pore glycoprotein p62 [K14306]
- Nup58 (114242741): probable nucleoporin Nup58 [K14307]
- Nup54 (114247174): probable nucleoporin Nup54 isoform X1 [K14308]
- 114246032: nuclear pore complex protein Nup93-like [K14309]
- Nup205 (114242571): LOW QUALITY PROTEIN: nuclear pore complex protein Nup205 [K14310]
- Nup188 (114244865): nucleoporin NUP188 homolog [K14311]
- Nup154 (114252026): nuclear pore complex protein Nup154 [K14312]
- Nup35 (114239427): nucleoporin Nup35 [K14313]
- Gp210 (114251176): uncharacterized protein LOC114251176 [K14314]
- Ndc1 (114252004): nucleoporin NDC1 [K14315]
- 114240604: nuclear pore complex protein Nup214-like isoform X1 [K14317]
- mbo (114240513): nuclear pore complex protein Nup88 [K14318]
- 114244368: ran GTPase-activating protein 1-like [K14319]
- 114250985: aladin-like isoform X1 [K14320]
- 114244132: nucleoporin-like protein amo1 [K14321]
- btz (114242497): protein CASC3 [K14323]
- Bin1 (114248283): histone deacetylase complex subunit SAP18 [K14324]
- 114252680: RNA-binding protein with serine-rich domain 1-A-like [K14325]
- Upf2 (114245999): regulator of nonsense transcripts 2 isoform X1 [K14327]
- Upf3 (114250899): regulator of nonsense transcripts 3B [K14328]
- Kap-alpha1 (114243625): importin subunit alpha-6/7 [K15042]
- 114246587: importin subunit alpha-1/8 [K15043]
- Tnpo-SR (114243574): transportin-3 [K15436]
- Ranbp16 (114251249): exportin-7-B isoform X1 [K18460]
- Dbp80 (114248515): DEAD-box helicase Dbp80 [K18655; EC 5.6.2.7]
- Gle1 (114243953): nucleoporin GLE1 [K18723]
- Tnpo (114246218): transportin-1 [K18752]
- Karybeta3 (114250325): importin-5 [K20222]
- msk (114245124): importin-7 [K20223]
- Kr-h2 (114248021): Krueppel homolog 2 [K20724]
- Elys (114241289): protein ELYS [K25129]
- Impbeta11 (114240345): importin-11 [K25201]
- 114247640: exportin-4 [K25203]
- ebo (114249916): exportin-6 [K25204]
